Pathway: Fanconi anemia pathway - Purpureocillium takamizusanense
KEGG pathway ptkz03460
Organism: Purpureocillium takamizusanense (Eukaryotes > Fungi > Ascomycetes > Sordariomycetes)
Genes are placed on KEGG's reference pathway by orthology. The organism may not use every step.
Class: Genetic Information Processing > Replication and repair

Interactions and regulation (reference wiring, genes placed by orthology):
Key: -> activation, -| inhibition, => induced expression, =| repressed expression, --- binding, -+- dissociation, ..> indirect effect, -/- lost interaction, ... state change.
TEL2 -> MEC1
the complex of JDV02_003793 [NCE4] + TOP3 --- RFA1/ssb2/JDV02_005651 [RPA3]
JDV02_001234 [FAN1] -> mlh1

Genes:
MEC1 (JDV02_009783): Non-specific serine/threonine protein kinase [K06640; EC 2.7.11.1]
MHF1 (JDV02_005231): MHF histone-fold complex component [K11511]
TEL2 (JDV02_001250): telomere binding protein [K11137]
JDV02_002629: uncharacterized protein [K15361]
rhp51 (JDV02_001580): RecA recombinase Rhp51 [K04482]
JDV02_001234: Phosphodiesterase I [K15363; EC 3.1.21.-, 3.1.4.1]
mlh1 (JDV02_007629): DNA mismatch repair protein Mlh1 [K08734]
REV1 (JDV02_007087): deoxycytidyl transferase [K03515; EC 2.7.7.-]
REV3 (JDV02_010152): DNA-directed DNA polymerase [K02350; EC 2.7.7.7]
RAD30 (JDV02_010167): DNA-directed DNA polymerase [K03509; EC 2.7.7.7]
JDV02_006217: DNA-directed DNA polymerase [K03510; EC 2.7.7.7]
JDV02_009484: DNA-directed DNA polymerase [K03511; EC 2.7.7.7]
JDV02_003793: uncharacterized protein [K15364]
TOP3 (JDV02_000758): DNA topoisomerase [K03165; EC 5.6.2.1]
RFA1 (JDV02_006801): Replication factor A protein 1 [K07466]
ssb2 (JDV02_007625): Replication factor A protein 2 [K10739]
JDV02_005651: uncharacterized protein [K10740]
MUS81 (JDV02_001557): Crossover junction endonuclease mus81 [K08991; EC 3.1.22.-]
JDV02_010270: uncharacterized protein [K10882; EC 3.1.22.-]
rad16 (JDV02_010114): DNA repair protein RAD16 [K10848; EC 3.1.-.-]
RAD10 (JDV02_004417): ssDNA endonuclease and repair protein rad10 [K10849]
SLX1 (JDV02_004792): Slx4p interacting protein [K15078; EC 3.6.1.-]
